One subsystem of AGORA2 Brachyspira aalborgi PC4580III, a genome-scale metabolic model of Brachyspira aalborgi PC4580III, version 2.01: 11 reactions and 11 genes.

1. aspartate kinase, irreversible
   L-aspartate + ATP -> 4-Phospho-L-aspartate + ADP  (cytosol)
   Genes: Brachyspira_aalborgi_PC4580III__.RAST.CDS.1895

2. aspartate-semialdehyde dehydrogenase, EC 1.2.1.11
   L-Aspartate 4-semialdehyde + Nicotinamide adenine dinucleotide phosphate + hydrogenphosphate <-> 4-Phospho-L-aspartate + proton + Nicotinamide adenine dinucleotide phosphate - reduced  (cytosol)
   Genes: Brachyspira_aalborgi_PC4580III__.RAST.CDS.1731

3. Choline sulfate sulfohydrolase, EC 3.1.6.6
   Choline sulfate + Water -> Choline + proton + sulfate  (cytosol)
   Genes: Brachyspira_aalborgi_PC4580III__.RAST.CDS.316

4. homoserine dehydrogenase (NADH), EC 1.1.1.3
   L-homoserine + Nicotinamide adenine dinucleotide <-> L-Aspartate 4-semialdehyde + proton + Nicotinamide adenine dinucleotide - reduced  (cytosol)
   Genes: Brachyspira_aalborgi_PC4580III__.RAST.CDS.791

5. homoserine dehydrogenase (NADPH), EC 1.1.1.3
   L-homoserine + Nicotinamide adenine dinucleotide phosphate <-> L-Aspartate 4-semialdehyde + proton + Nicotinamide adenine dinucleotide phosphate - reduced  (cytosol)
   Genes: Brachyspira_aalborgi_PC4580III__.RAST.CDS.791

6. homoserine kinase, EC 2.7.1.39
   ATP + L-homoserine -> ADP + proton + O-phosphonato-L-homoserine(2-)  (cytosol)
   Genes: Brachyspira_aalborgi_PC4580III__.RAST.CDS.144

7. Threonine Synthase, EC 4.2.3.1
   Water + O-phosphonato-L-homoserine(2-) -> hydrogenphosphate + L-threonine  (cytosol)
   Genes: Brachyspira_aalborgi_PC4580III__.RAST.CDS.1055

8. L-Threonine Deaminase, EC 4.3.1.19
   L-threonine -> 2-Oxobutanoate + Ammonium  (cytosol)
   Genes: Brachyspira_aalborgi_PC4580III__.RAST.CDS.1457

9. 3-Phospho-D-glycerateNAD+ 2-oxidoreductase, EC 1.1.1.95
   3-Phospho-D-glycerate + Nicotinamide adenine dinucleotide <-> 3-phosphonatooxypyruvate(3-) + proton + Nicotinamide adenine dinucleotide - reduced  (cytosol)
   Genes: Brachyspira_aalborgi_PC4580III__.RAST.CDS.1787

10. Phosphoserine Phosphatase (L-Serine), EC 3.1.3.3
   Water + O-Phospho-L-serine -> hydrogenphosphate + L-serine  (cytosol)
   Genes: Brachyspira_aalborgi_PC4580III__.RAST.CDS.1788 or Brachyspira_aalborgi_PC4580III__.RAST.CDS.698

11. Glycine Hydroxymethyltransferase, Reversible, EC 2.1.2.1
   L-serine + 5,6,7,8-Tetrahydrofolate <-> Glycine + Water + 5,10-Methylenetetrahydrofolate  (cytosol)
   Genes: Brachyspira_aalborgi_PC4580III__.RAST.CDS.2129

Subsystem: Glycine, serine, alanine, and threonine metabolism